A KEGG organism pathway
Organism: Candidatus Nitrosotenuis sp. DW1 (Prokaryotes > Archaea > Nitrososphaerota > Nitrosotenuis)
Genes are placed on KEGG's reference pathway by orthology. The organism may not use every step.

Reactions:
- Ammonia => Hydroxylamine. Ammonia + Oxygen + Ubiquinol <=> Hydroxylamine + H2O + Ubiquinone (R00148, EC 1.14.99.39). Catalysed by methane/ammonia monooxygenase subunit C: DSQ19_08470; ammonia monooxygenase subunit A: DSQ19_08460.
- Nitrite => Nitric oxide. Nitric oxide + H2O + Ferricytochrome c <=> Nitrite + Ferrocytochrome c + H+ (R00783, EC 1.7.2.1). Catalysed by nitrite reductase (NO-forming): DSQ19_07150.
- Nitrite => Nitric oxide. Nitric oxide + H2O + Oxidized azurin <=> Nitrite + Reduced azurin + H+ (R00785, EC 1.7.2.1). Catalysed by nitrite reductase (NO-forming): DSQ19_07150.
- Ammonia => L-Glutamine. ATP + L-Glutamate + Ammonia <=> ADP + Orthophosphate + L-Glutamine (R00253, EC 6.3.1.2). Catalysed by glutamine synthetase: glnA (DSQ19_10480).
- L-Glutamate <=> Ammonia. L-Glutamate + NAD+ + H2O <=> 2-Oxoglutarate + Ammonia + NADH + H+ (R00243, EC 1.4.1.2). Catalysed by glutamate dehydrogenase: DSQ19_07355.

Name of this pathway: Nitrogen metabolism - Candidatus Nitrosotenuis sp. DW1
KEGG pathway niu00910
Class: Metabolism > Energy metabolism
